# Pentose phosphate pathway - Methanococcoides burtonii
KEGG pathway mbu00030
Organism: Methanococcoides burtonii (Prokaryotes > Archaea > Methanobacteriota > Methanococcoides)
Genes are placed on KEGG's reference pathway by orthology. The organism may not use every step.
Class: Metabolism > Carbohydrate metabolism

The pentose phosphate pathway is a process of glucose turnover that produces NADPH as reducing equivalents and pentoses as essential parts of nucleotides. There are two different phases in the pathway. One is irreversible oxidative phase in which glucose-6P is converted to ribulose-5P by oxidative decarboxylation, and NADPH is generated. The other is reversible non-oxidative phase in which phosphorylated sugars are interconverted to generate xylulose-5P, ribulose-5P, and ribose-5P. Phosphoribosyl pyrophosphate (PRPP) formed from ribose-5P is an activated compound used in the biosynthesis of histidine and purine/pyrimidine nucleotides. This pathway map also shows the Entner-Doudoroff pathway where 6-P-gluconate is dehydrated and then cleaved into pyruvate and glyceraldehyde-3P.

## Pentose phosphate pathway, archaea, fructose-6P => ribose-5P (module M00580, complete in this genome)
1. D-Fructose 6-phosphate <=> D-arabino-Hex-3-ulose 6-phosphate. D-arabino-Hex-3-ulose 6-phosphate <=> D-Fructose 6-phosphate (R05339, EC 5.3.1.27). Catalysed by 6-phospho-3-hexuloisomerase: Mbur_1889.
2. D-arabino-Hex-3-ulose 6-phosphate <=> D-Ribulose 5-phosphate. D-Ribulose 5-phosphate + Formaldehyde <=> D-arabino-Hex-3-ulose 6-phosphate (R05338, EC 4.1.2.43). Catalysed by bifunctional enzyme Fae/Hps: fae-hps (Mbur_1994).
3. D-Ribulose 5-phosphate <=> D-Ribose 5-phosphate. D-Ribose 5-phosphate <=> D-Ribulose 5-phosphate (R01056, EC 5.3.1.6). Catalysed by ribose 5-phosphate isomerase A: Mbur_0773.

## Further reactions
  D-Fructose 6-phosphate <=> alpha-D-Glucose 6-phosphate. alpha-D-Glucose 6-phosphate <=> D-Fructose 6-phosphate (R13199, EC 5.3.1.9). Catalysed by glucose-6-phosphate isomerase, archaeal: Mbur_1503.
  alpha-D-Glucose 6-phosphate <=> beta-D-Glucose 6-phosphate (R02739, EC 5.3.1.9). Catalysed by glucose-6-phosphate isomerase, archaeal: Mbur_1503.
  D-Fructose 1,6-bisphosphate <=> D-Glyceraldehyde 3-phosphate. D-Fructose 1,6-bisphosphate <=> Glycerone phosphate + D-Glyceraldehyde 3-phosphate (R01068, EC 4.1.2.13). Catalysed by fructose-bisphosphate aldolase, class II: Mbur_1969; fructose-bisphosphate aldolase / 2-amino-3,7-dideoxy-D-threo-hept-6-ulosonate synthase: Mbur_0917, Mbur_2001.
  D-Ribose 5-phosphate <=> 5-Phospho-alpha-D-ribose 1-diphosphate. ATP + D-Ribose 5-phosphate <=> AMP + 5-Phospho-alpha-D-ribose 1-diphosphate (R01049, EC 2.7.6.1). Catalysed by ribose-phosphate pyrophosphokinase: Mbur_1877.
  D-Fructose 1,6-bisphosphate => D-Fructose 6-phosphate. D-Fructose 1,6-bisphosphate + H2O <=> D-Fructose 6-phosphate + Orthophosphate (R00762, EC 3.1.3.11). Catalysed by fructose-1,6-bisphosphatase II: Mbur_1354.
  D-Fructose 6-phosphate => D-Fructose 1,6-bisphosphate. ADP + D-Fructose 6-phosphate <=> AMP + D-Fructose 1,6-bisphosphate (R05805, EC 2.7.1.146). Catalysed by ADP-dependent phosphofructokinase/glucokinase: Mbur_1338, Mbur_1339.
  alpha-D-Glucose 6-phosphate <=> beta-D-Fructose 6-phosphate (R02740, EC 5.3.1.9). Catalysed by glucose-6-phosphate isomerase, archaeal: Mbur_1503.
  alpha-D-Ribose 1-phosphate <=> D-Ribose 5-phosphate (R01057, EC 5.4.2.2). Catalysed by phosphomannomutase / phosphoglucomutase: Mbur_2115.
  D-Ribose 1,5-bisphosphate <=> D-Ribulose 1,5-bisphosphate (R10555, EC 5.3.1.29). Catalysed by ribose 1,5-bisphosphate isomerase: Mbur_1938.

## Modules complete in this genome
  PRPP biosynthesis, ribose-5P => PRPP (M00005)
  Pentose phosphate pathway, archaea, fructose-6P => ribose-5P (M00580)
  Pentose bisphosphate pathway (nucleoside degradation), archaea, nucleoside/NMP => 3-PGA/glycerone phosphate (M00968)
